# RNA biosynthesis > DNA-dependent RNA polymerase (Pol) complexes > Pol I catalytic components

Organism: Setaria viridis
Source: MapMan bin assignment (PLAZA 5.0)

RNA biosynthesis > DNA-dependent RNA polymerase (Pol) complexes > Pol I catalytic components > subunit 1 (1):
LOC117853882

RNA biosynthesis > DNA-dependent RNA polymerase (Pol) complexes > Pol I catalytic components > subunit 2 (1):
LOC117838116

Identifier: 15.1.1
Parent bin: RNA biosynthesis > DNA-dependent RNA polymerase (Pol) complexes
Child terms with annotated genes: RNA biosynthesis > DNA-dependent RNA polymerase (Pol) complexes > Pol I catalytic components > subunit 1 (1); RNA biosynthesis > DNA-dependent RNA polymerase (Pol) complexes > Pol I catalytic components > subunit 2 (1)
